Acarbose and validamycin biosynthesis - Aliinostoc sp. HNIBRCY26
KEGG pathway alih00525
Organism: Aliinostoc sp. HNIBRCY26 (Prokaryotes > Bacteria > Cyanobacteriota > Aliinostoc)
Derived from the reference map by orthology, which does not show that the pathway is active here.
Only part of this genome's gene assignments is listed here.
Class: Metabolism > Biosynthesis of other secondary metabolites

Reactions:
dTDP-glucose => dTDP-4-oxo-6-deoxy-D-glucose. dTDP-glucose <=> dTDP-4-oxo-6-deoxy-D-glucose + H2O (R06513, EC 4.2.1.46). Catalysed by dTDP-glucose 4,6-dehydratase: rfbB (ACQFX9_02845).
